Organism: Allomeiothermus silvanus DSM 9946. Proteins placed by automatic annotation (unreviewed entries).

Sub-pathway: adenosylcobalamin from cob(II)yrinate a,c-diamide
Step 2 of 7: corrinoid adenosyltransferase (EC 2.5.1.17). Genes: Mesil_1118 (D7BDA5)
  2 cob(II)yrinate a,c diamide + reduced [electron-transfer flavoprotein] + 2 ATP = 2 adenosylcob(III)yrinate a,c-diamide + 2 triphosphate + oxidized [electron-transfer flavoprotein] + 3 H(+) [RHEA:11528]
  2 cob(II)alamin + reduced [electron-transfer flavoprotein] + 2 ATP = 2 adenosylcob(III)alamin + 2 triphosphate + oxidized [electron-transfer flavoprotein] + 3 H(+) [RHEA:28671]
Step 5 of 7: adenosylcobinamide-phosphate guanylyltransferase (EC 2.7.7.62); adenosylcobinamide kinase (EC 2.7.1.156). Genes: Mesil_3404 (D7BJ59)
  adenosylcob(III)inamide phosphate + GTP + H(+) = adenosylcob(III)inamide-GDP + diphosphate [RHEA:22712]
  adenosylcob(III)inamide + ATP = adenosylcob(III)inamide phosphate + ADP + H(+) [RHEA:15769]
  adenosylcob(III)inamide + GTP = adenosylcob(III)inamide phosphate + GDP + H(+) [RHEA:15765]
Step 7 of 7: adenosylcobinamide-GDP ribazoletransferase (EC 2.7.8.26). Genes: cobS (Mesil_3406, D7BJ61)
  alpha-ribazole 5'-phosphate + adenosylcob(III)inamide-GDP = adenosylcob(III)alamin 5'-phosphate + GMP + H(+) [RHEA:23560]
  alpha-ribazole + adenosylcob(III)inamide-GDP = adenosylcob(III)alamin + GMP + H(+) [RHEA:16049]

Pathway: adenosylcobalamin biosynthesis (cofactor biosynthesis) in Allomeiothermus silvanus DSM 9946.
